A KEGG organism pathway
Organism: Paenibacillus borealis (Prokaryotes > Bacteria > Bacilli > Paenibacillus)
Genes are placed on KEGG's reference pathway by orthology. The organism may not use every step.

[Genes]
  PBOR_22995: endonuclease III [K10773; EC 3.2.2.-, 4.2.99.18]
  PBOR_25030: uracil-DNA glycosylase [K03648; EC 3.2.2.27]
  PBOR_03140: adenine glycosylase [K03575; EC 3.2.2.31]
  PBOR_00530: 3-methyladenine DNA glycosylase [K03652; EC 3.2.2.21]
  PBOR_11765: 5-hydroxymethyluracil DNA glycosylase [K10563; EC 3.2.2.23, 4.2.99.18]
  PBOR_20290: formamidopyrimidine-DNA glycosylase [K10563; EC 3.2.2.23, 4.2.99.18]
  PBOR_01475: hypothetical protein [K01247; EC 3.2.2.21]
  PBOR_27605: DNA-3-methyladenine glycosylase [K01246; EC 3.2.2.20]
  PBOR_05335: DNA glycosylase [K03649; EC 3.2.2.28]
  PBOR_16345: exodeoxyribonuclease III [K01142; EC 3.1.11.2]
  PBOR_07115: deoxyribonuclease IV [K01151; EC 3.1.21.2]
  PBOR_20285: endonuclease IV [K01151; EC 3.1.21.2]
  PBOR_11760: DNA polymerase I [K02335; EC 2.7.7.7]
  PBOR_28160: single-stranded DNA exonuclease [K07462; EC 3.1.-.-]
  PBOR_33090: NAD-dependent DNA ligase LigA [K01972; EC 6.5.1.2]

Name of this pathway: Base excision repair - Paenibacillus borealis
KEGG pathway pbd03410
Class: Genetic Information Processing > Replication and repair
